Archaeosine-tRNA biosynthesis in Halorubrum tropicale

Class: tRNA modification. Proteins placed by automatic annotation (unreviewed entries).

Member: tRNA-guanine(15) transglycosylase (EC 2.4.2.48). Genes: tgtA (AMR74_10855, A0A0M9APC1)
  guanosine(15) in tRNA + 7-cyano-7-carbaguanine = 7-cyano-7-carbaguanosine(15) in tRNA + guanine [RHEA:43164]
Other members. Genes: AMR74_06110 (A0A0N0BRN3)
